Purine and Pyrimidine Biosynthesis in Acinetobacter larvae BRTC 1
Subsystem of EMBL GEMs Acinetobacter larvae BRTC 1, a genome-scale metabolic model of Acinetobacter larvae BRTC 1. It holds 23 reactions and 22 genes.
The model file names no subsystems; reactions are grouped by the subsystem or pathway that their identifiers have in BiGG, VMH, KEGG or MetaCyc, so a group may be only a fragment of its pathway.

- L-Aspartate + GTP + IMP => N6-(1,2-Dicarboxyethyl)-AMP + GDP + 2 H+ + Phosphate in the cytosol. Adenylosuccinate synthase (EC 6.3.4.4), encoded by WP_067556543.1.
- N6-(1,2-Dicarboxyethyl)-AMP <=> AMP + Fumarate in the cytosol. Adenylsuccinate lyase (EC 4.3.2.2), encoded by WP_067556467.1.
- (S)-2-[5-Amino-1-(5-phospho-D-ribosyl)imidazole-4-carboxamido]succinate <=> 5-Amino-1-(5-Phospho-D-ribosyl)imidazole-4-carboxamide + Fumarate in the cytosol. Adenylosuccinate lyase (EC 4.3.2.2), encoded by WP_067556467.1.
- 10-Formyltetrahydrofolate + 5-Amino-1-(5-Phospho-D-ribosyl)imidazole-4-carboxamide <=> 5-Formamido-1-(5-phospho-D-ribosyl)imidazole-4-carboxamide + 5,6,7,8-Tetrahydrofolate in the cytosol. Phosphoribosylaminoimidazolecarboxamide formyltransferase (EC 2.1.2.3), encoded by WP_067553665.1.
- H2O + IMP <=> 5-Formamido-1-(5-phospho-D-ribosyl)imidazole-4-carboxamide in the cytosol. IMP cyclohydrolase (EC 3.5.4.10), encoded by WP_067553665.1.
- 10-Formyltetrahydrofolate + N1-(5-Phospho-D-ribosyl)glycinamide <=> N2-Formyl-N1-(5-phospho-D-ribosyl)glycinamide + H+ + 5,6,7,8-Tetrahydrofolate in the cytosol. Phosphoribosylglycinamide formyltransferase (EC 2.1.2.2), encoded by WP_067553399.1.
- ATP + N2-Formyl-N1-(5-phospho-D-ribosyl)glycinamide + L-Glutamine + H2O => ADP + 2-(Formamido)-N1-(5-phospho-D-ribosyl)acetamidine + L-Glutamate + H+ + Phosphate in the cytosol. Phosphoribosylformylglycinamidine synthase (EC 6.3.5.3), encoded by WP_067553052.1.
- ATP + 2-(Formamido)-N1-(5-phospho-D-ribosyl)acetamidine => ADP + 5-amino-1-(5-phospho-D-ribosyl)imidazole + 2 H+ + Phosphate in the cytosol. Phosphoribosylaminoimidazole synthase (EC 6.3.3.1), encoded by WP_067553400.1.
- L-Aspartate + Carbamoyl phosphate => N-Carbamoyl-L-aspartate + H+ + Phosphate in the cytosol. Aspartate carbamoyltransferase (EC 2.1.3.2), encoded by WP_067553818.1.
- (S)-Dihydroorotate + H2O <=> N-Carbamoyl-L-aspartate + H+ in the cytosol. Dihydroorotase (EC 3.5.2.3), encoded by WP_067553819.1 or WP_067556158.1.
- ATP + L-Glutamine + H2O + UTP => ADP + CTP + L-Glutamate + 2 H+ + Phosphate in the cytosol. CTP synthase (glutamine) (EC 6.3.4.2), encoded by WP_067553940.1.
- (S)-Dihydroorotate + Ubiquinone-8 => Orotate + Ubiquinol-8 in the cytosol. Dihydoorotic acid dehydrogenase (quinone8), encoded by WP_067553841.1.
- Orotidine 5'-phosphate + Diphosphate <=> Orotate + 5-Phospho-alpha-D-ribose 1-diphosphate in the cytosol. Orotate phosphoribosyltransferase (EC 2.4.2.10), encoded by WP_067558441.1.
- L-Glutamine + H2O + 5-Phospho-alpha-D-ribose 1-diphosphate => L-Glutamate + Diphosphate + 5-Phospho-beta-D-ribosylamine in the cytosol. Glutamine phosphoribosyldiphosphate amidotransferase (EC 2.4.2.14), encoded by WP_067553845.1.
- ATP + Glycine + 5-Phospho-beta-D-ribosylamine <=> ADP + N1-(5-Phospho-D-ribosyl)glycinamide + H+ + Phosphate in the cytosol. Phosphoribosylglycinamide synthase (EC 6.3.4.13), encoded by WP_067553663.1.
- ATP + Formate + N1-(5-Phospho-D-ribosyl)glycinamide => ADP + N2-Formyl-N1-(5-phospho-D-ribosyl)glycinamide + H+ + Phosphate in the cytosol. GAR transformylase-T (EC 2.1.2.-), encoded by WP_099092632.1.
- (S)-Dihydroorotate + Menaquinone 8 => Menaquinol 8 + Orotate in the cytosol. Dihydroorotic acid (menaquinone-8), encoded by WP_067553841.1.
- (S)-Dihydroorotate + O2 => Hydrogen peroxide + Orotate in the cytosol. Dihydoorotic acid dehydrogenase  irreversible (EC 1.3.99.11), encoded by WP_067553841.1.
- H2O + IMP + NAD+ => H+ + NADH + Xanthosine 5'-phosphate in the cytosol. IMP dehydrogenase (EC 1.1.1.205), encoded by WP_067555431.1 or WP_067558386.1.
- ATP + Ammonium + Xanthosine 5'-phosphate => AMP + GMP + 2 H+ + Diphosphate in the cytosol. GMP synthase (EC 6.3.5.2), encoded by WP_067558777.1 or WP_067559459.1.
- ATP + L-Glutamine + H2O + Xanthosine 5'-phosphate => AMP + L-Glutamate + GMP + 2 H+ + Diphosphate in the cytosol. GMP synthase (EC 6.3.5.2), encoded by WP_067558777.1 or WP_067559020.1 or WP_067559459.1.
- H+ + Orotidine 5'-phosphate => CO2 + UMP in the cytosol. Orotidine-5'-phosphate decarboxylase (EC 4.1.1.23), encoded by WP_067553642.1.
- 5-amino-1-(5-phospho-D-ribosyl)imidazole-4-carboxylate + L-Aspartate + ATP => (S)-2-[5-Amino-1-(5-phospho-D-ribosyl)imidazole-4-carboxamido]succinate + ADP + H+ + Phosphate in the cytosol. Phosphoribosylaminoimidazolesuccinocarboxamide synthase (EC 6.3.2.6), encoded by WP_067558482.1.